Lj2g3v1550200 targets
Lotus japonicus, PlantRegMap

Method: promoter scan with the factor's binding motif, no further support

Genes with the motif in their promoter (685):
Lj0g3v0000239, Lj0g3v0000329, Lj0g3v0000759, Lj0g3v0002949, Lj0g3v0003489, Lj0g3v0004469, Lj0g3v0006749, Lj0g3v0008879, Lj0g3v0008899, Lj0g3v0008959, Lj0g3v0009249, Lj0g3v0009779, Lj0g3v0010969, Lj0g3v0010989, Lj0g3v0012469, Lj0g3v0014209, Lj0g3v0015299, Lj0g3v0016089, Lj0g3v0016099, Lj0g3v0016309, Lj0g3v0018699, Lj0g3v0019949, Lj0g3v0020899, Lj0g3v0023399, Lj0g3v0023779,
Lj0g3v0034079, Lj0g3v0034169, Lj0g3v0034259, Lj0g3v0034749, Lj0g3v0035229, Lj0g3v0035239, Lj0g3v0035569, Lj0g3v0036339, Lj0g3v0036359, Lj0g3v0036899, Lj0g3v0037209, Lj0g3v0037469, Lj0g3v0037949, Lj0g3v0038169, Lj0g3v0040429, Lj0g3v0043689, Lj0g3v0045769, Lj0g3v0045899, Lj0g3v0046809, Lj0g3v0049399, Lj0g3v0054489, Lj0g3v0055699, Lj0g3v0059319, Lj0g3v0060769, Lj0g3v0061979,
Lj0g3v0062529, Lj0g3v0065719, Lj0g3v0067069, Lj0g3v0067199, Lj0g3v0073129, Lj0g3v0073409, Lj0g3v0073499, Lj0g3v0076259, Lj0g3v0078319, Lj0g3v0079129, Lj0g3v0079239, Lj0g3v0079649, Lj0g3v0079659, Lj0g3v0080409, Lj0g3v0080419, Lj0g3v0081159, Lj0g3v0082349, Lj0g3v0082799, Lj0g3v0083439, Lj0g3v0083449, Lj0g3v0085079, Lj0g3v0085529, Lj0g3v0085929, Lj0g3v0088489, Lj0g3v0089249,
Lj0g3v0089259, Lj0g3v0090349, Lj0g3v0090729, Lj0g3v0093929, Lj0g3v0096849, Lj0g3v0097889, Lj0g3v0098359, Lj0g3v0099649, Lj0g3v0102069, Lj0g3v0102739, Lj0g3v0102889, Lj0g3v0104589, Lj0g3v0109599, Lj0g3v0109609, Lj0g3v0109879, Lj0g3v0110919, Lj0g3v0112209, Lj0g3v0113509, Lj0g3v0113959, Lj0g3v0114139, Lj0g3v0114209, Lj0g3v0114289, Lj0g3v0114659, Lj0g3v0115049, Lj0g3v0116809,
Lj0g3v0120399, Lj0g3v0123349, Lj0g3v0123909, Lj0g3v0126189, Lj0g3v0129599, Lj0g3v0129609, Lj0g3v0131029, Lj0g3v0131799, Lj0g3v0133319, Lj0g3v0133409, Lj0g3v0133599, Lj0g3v0134939, Lj0g3v0135109, Lj0g3v0135159, Lj0g3v0136359, Lj0g3v0141049, Lj0g3v0144649, Lj0g3v0146179, Lj0g3v0146399, Lj0g3v0149879, Lj0g3v0151389, Lj0g3v0151399, Lj0g3v0151849, Lj0g3v0153189, Lj0g3v0153279,
Lj0g3v0153299, Lj0g3v0157649, Lj0g3v0159679, Lj0g3v0160569, Lj0g3v0160609, Lj0g3v0161279, Lj0g3v0162579, Lj0g3v0163309, Lj0g3v0163319, Lj0g3v0163369, Lj0g3v0166649, Lj0g3v0167329, Lj0g3v0167519, Lj0g3v0168999, Lj0g3v0172449, Lj0g3v0172569, Lj0g3v0172579, Lj0g3v0174199, Lj0g3v0174809, Lj0g3v0174819, Lj0g3v0175739, Lj0g3v0176289, Lj0g3v0177649, Lj0g3v0177659, Lj0g3v0179999,
Lj0g3v0180949, Lj0g3v0180969, Lj0g3v0181569, Lj0g3v0184079, Lj0g3v0184639, Lj0g3v0184709, Lj0g3v0186899, Lj0g3v0186919, Lj0g3v0187639, Lj0g3v0187649, Lj0g3v0187909, Lj0g3v0188759, Lj0g3v0194069, Lj0g3v0194809, Lj0g3v0195599, Lj0g3v0196669, Lj0g3v0200209, Lj0g3v0202279, Lj0g3v0202879, Lj0g3v0202979, Lj0g3v0204119, Lj0g3v0210939, Lj0g3v0211579, Lj0g3v0212519, Lj0g3v0213409,
Lj0g3v0218019, Lj0g3v0218169, Lj0g3v0224719, Lj0g3v0225079, Lj0g3v0225089, Lj0g3v0225099, Lj0g3v0225119, Lj0g3v0226249, Lj0g3v0231309, Lj0g3v0235579, Lj0g3v0237049, Lj0g3v0241069, Lj0g3v0241079, Lj0g3v0241089, Lj0g3v0243329, Lj0g3v0243539, Lj0g3v0244779, Lj0g3v0247929, Lj0g3v0248559, Lj0g3v0249099, Lj0g3v0251459, Lj0g3v0251909, Lj0g3v0255449, Lj0g3v0256839, Lj0g3v0258019,
Lj0g3v0259729, Lj0g3v0262729, Lj0g3v0264819, Lj0g3v0265839, Lj0g3v0265859, Lj0g3v0266009, Lj0g3v0267219, Lj0g3v0268439, Lj0g3v0268449, Lj0g3v0268789, Lj0g3v0269169, Lj0g3v0271859, Lj0g3v0272779, Lj0g3v0273939, Lj0g3v0274329, Lj0g3v0274459, Lj0g3v0275349, Lj0g3v0277189, Lj0g3v0280549, Lj0g3v0280559, Lj0g3v0281789, Lj0g3v0283279, Lj0g3v0285429, Lj0g3v0286259, Lj0g3v0286539,
Lj0g3v0287809, Lj0g3v0288349, Lj0g3v0288359, Lj1g3v0003100, Lj1g3v0050910, Lj1g3v0114200, Lj1g3v0130080, Lj1g3v0244500, Lj1g3v0268540, Lj1g3v0268550, Lj1g3v0411370, Lj1g3v0414780, Lj1g3v0415410, Lj1g3v0415800, Lj1g3v0416400, Lj1g3v0593470, Lj1g3v0604900, Lj1g3v0627540, Lj1g3v0705440, Lj1g3v0786100, Lj1g3v0786340, Lj1g3v0808650, Lj1g3v0873000, Lj1g3v0874240, Lj1g3v0898770,
Lj1g3v0969960, Lj1g3v0982020, Lj1g3v1049420, Lj1g3v1091180, Lj1g3v1182050, Lj1g3v1183440, Lj1g3v1207820, Lj1g3v1300570, Lj1g3v1316910, Lj1g3v1385380, Lj1g3v1500470, Lj1g3v1526040, Lj1g3v1562480, Lj1g3v1598120, Lj1g3v1718980, Lj1g3v1786020, Lj1g3v1786030, Lj1g3v1787620, Lj1g3v1788040, Lj1g3v1788240, Lj1g3v1798550, Lj1g3v1810000, Lj1g3v1810040, Lj1g3v1810060, Lj1g3v1932600,
Lj1g3v1932810, Lj1g3v2050890, Lj1g3v2063240, Lj1g3v2095700, Lj1g3v2143360, Lj1g3v2173100, Lj1g3v2216420, Lj1g3v2264820, Lj1g3v2296430, Lj1g3v2297570, Lj1g3v2297580, Lj1g3v2313040, Lj1g3v2313050, Lj1g3v2315260, Lj1g3v2315270, Lj1g3v2327890, Lj1g3v2392240, Lj1g3v2536080, Lj1g3v2546250, Lj1g3v2580630, Lj1g3v2582190, Lj1g3v2658230, Lj1g3v2807930, Lj1g3v2808050, Lj1g3v2808060,
Lj1g3v3022270, Lj1g3v3023530, Lj1g3v3040480, Lj1g3v3040490, Lj1g3v3170120, Lj1g3v3254660, Lj1g3v3329320, Lj1g3v3330440, Lj1g3v3330450, Lj1g3v3368880, Lj1g3v3383530, Lj1g3v3384650, Lj1g3v3404520, Lj1g3v3438940, Lj1g3v3466000, Lj1g3v3477160, Lj1g3v3556870, Lj1g3v3608380, Lj1g3v3704970, Lj1g3v3704980, Lj1g3v3834190, Lj1g3v3846950, Lj1g3v3946000, Lj1g3v3964710, Lj1g3v3964720,
Lj1g3v4058580, Lj1g3v4059190, Lj1g3v4080580, Lj1g3v4081730, Lj1g3v4093420, Lj1g3v4139550, Lj1g3v4139560, Lj1g3v4154900, Lj1g3v4317620, Lj1g3v4372190, Lj1g3v4434220, Lj1g3v4447020, Lj1g3v4484140, Lj1g3v4528360, Lj1g3v4554480, Lj1g3v4554560, Lj1g3v4554570, Lj1g3v4565030, Lj1g3v4565040, Lj1g3v4578340, Lj1g3v4578400, Lj1g3v4578630, Lj1g3v4579420, Lj1g3v4692880, Lj1g3v4694360,
Lj1g3v4703010, Lj1g3v4763920, Lj1g3v4885920, Lj1g3v4958860, Lj1g3v4996170, Lj1g3v4998480, Lj1g3v5021070, Lj1g3v5060610, Lj2g3v0011610, Lj2g3v0039240, Lj2g3v0039310, Lj2g3v0093600, Lj2g3v0276730, Lj2g3v0308690, Lj2g3v0308700, Lj2g3v0360220, Lj2g3v0536760, Lj2g3v0571610, Lj2g3v0621340, Lj2g3v0632080, Lj2g3v0632660, Lj2g3v0633880, Lj2g3v0636330, Lj2g3v0663770, Lj2g3v0724280,
Lj2g3v0744280, Lj2g3v0754310, Lj2g3v0766500, Lj2g3v0766510, Lj2g3v0776860, Lj2g3v0777190, Lj2g3v0824660, Lj2g3v0824670, Lj2g3v0852070.2, Lj2g3v0856580, Lj2g3v0914290, Lj2g3v1022630, Lj2g3v1069090, Lj2g3v1069110, Lj2g3v1106450, Lj2g3v1326400, Lj2g3v1495070, Lj2g3v1536170, Lj2g3v1613100, Lj2g3v1647760, Lj2g3v1649210, Lj2g3v1659260, Lj2g3v1659390, Lj2g3v1659400, Lj2g3v1733400,
Lj2g3v1827280, Lj2g3v1965100, Lj2g3v1965110, Lj2g3v1966130, Lj2g3v1968450, Lj2g3v2002440, Lj2g3v2002450, Lj2g3v2002870, Lj2g3v2002950, Lj2g3v2125870, Lj2g3v2171710, Lj2g3v2222870, Lj2g3v2447110, Lj2g3v2647230, Lj2g3v2659360, Lj2g3v2878310, Lj2g3v2902500, Lj2g3v2904840, Lj2g3v2925150, Lj2g3v2971710, Lj2g3v3007580, Lj2g3v3034210, Lj2g3v3105880, Lj2g3v3224130, Lj2g3v3224280,
Lj2g3v3260100, Lj2g3v3337810, Lj3g3v0002070, Lj3g3v0290380, Lj3g3v0338990, Lj3g3v0370390, Lj3g3v0419520, Lj3g3v0423970, Lj3g3v0428850, Lj3g3v0428890, Lj3g3v0428900, Lj3g3v0429220, Lj3g3v0461210, Lj3g3v0548530, Lj3g3v0549670, Lj3g3v0565020, Lj3g3v0642510.3, Lj3g3v0755110, Lj3g3v0797550, Lj3g3v0895900, Lj3g3v0895910, Lj3g3v1010910, Lj3g3v1113600, Lj3g3v1149130, Lj3g3v1339010,
Lj3g3v1340420, Lj3g3v1407440, Lj3g3v1507300, Lj3g3v1530160, Lj3g3v1581590, Lj3g3v1642260, Lj3g3v1666230, Lj3g3v1821840, Lj3g3v1833060, Lj3g3v1855790, Lj3g3v1953350, Lj3g3v1983380, Lj3g3v1993740, Lj3g3v1993820, Lj3g3v2027130, Lj3g3v2039980, Lj3g3v2247200, Lj3g3v2315490, Lj3g3v2315510, Lj3g3v2318120, Lj3g3v2318130, Lj3g3v2575860, Lj3g3v2693430, Lj3g3v2786720, Lj3g3v2887010,
Lj3g3v2906250, Lj3g3v2908510, Lj3g3v2921040, Lj3g3v3084420, Lj3g3v3154020, Lj3g3v3200870, Lj3g3v3360880, Lj3g3v3464490, Lj3g3v3500220, Lj3g3v3527030, Lj3g3v3527210, Lj4g3v0120310, Lj4g3v0147770, Lj4g3v0153790, Lj4g3v0232950, Lj4g3v0281140, Lj4g3v0412700, Lj4g3v0450120, Lj4g3v0450460, Lj4g3v0450800, Lj4g3v0451210, Lj4g3v0462500, Lj4g3v0462510, Lj4g3v0462640, Lj4g3v0472940,
Lj4g3v0473830, Lj4g3v0484250, Lj4g3v0484960, Lj4g3v0485150, Lj4g3v0486320, Lj4g3v0507990, Lj4g3v0633400, Lj4g3v0633460, Lj4g3v0643910, Lj4g3v0669810, Lj4g3v0679860, Lj4g3v0679870, Lj4g3v0685290, Lj4g3v0708650, Lj4g3v0708660, Lj4g3v0768600, Lj4g3v0770760, Lj4g3v0770900, Lj4g3v0770910, Lj4g3v0805600, Lj4g3v0880280, Lj4g3v1021110, Lj4g3v1034370, Lj4g3v1037570, Lj4g3v1037700,
Lj4g3v1083860, Lj4g3v1107650, Lj4g3v1140630, Lj4g3v1223670, Lj4g3v1223730, Lj4g3v1286180, Lj4g3v1287330, Lj4g3v1287390, Lj4g3v1331640, Lj4g3v1479290, Lj4g3v1489350, Lj4g3v1560520, Lj4g3v1635570, Lj4g3v1720900, Lj4g3v1748290, Lj4g3v1881120, Lj4g3v1894860, Lj4g3v1896060, Lj4g3v1896180, Lj4g3v2137050, Lj4g3v2203580, Lj4g3v2215490, Lj4g3v2287060, Lj4g3v2298200, Lj4g3v2313700,
Lj4g3v2366230, Lj4g3v2367340, Lj4g3v2367350, Lj4g3v2376220, Lj4g3v2512870, Lj4g3v2604010, Lj4g3v2604370, Lj4g3v2643140, Lj4g3v2731630, Lj4g3v2765510, Lj4g3v2785830, Lj4g3v2858510, Lj4g3v2883340, Lj4g3v2917540, Lj4g3v3002410, Lj4g3v3044980, Lj4g3v3093970, Lj5g3v0087250, Lj5g3v0089520, Lj5g3v0265880, Lj5g3v0279120, Lj5g3v0292780, Lj5g3v0308460, Lj5g3v0336580, Lj5g3v0405010,
Lj5g3v0405020, Lj5g3v0411350, Lj5g3v0433500, Lj5g3v0471400, Lj5g3v0508240, Lj5g3v0510940, Lj5g3v0526580, Lj5g3v0528870, Lj5g3v0614610, Lj5g3v0614620, Lj5g3v0626870, Lj5g3v0627050, Lj5g3v0658260, Lj5g3v0658270, Lj5g3v0710970, Lj5g3v0712260, Lj5g3v0746870, Lj5g3v0817370, Lj5g3v0817550, Lj5g3v0839860, Lj5g3v0839870, Lj5g3v0868350, Lj5g3v0875890, Lj5g3v0900850, Lj5g3v0941890,
Lj5g3v0962360, Lj5g3v0975940, Lj5g3v0977300, Lj5g3v1003200, Lj5g3v1003860, Lj5g3v1003970, Lj5g3v1003980, Lj5g3v1015030, Lj5g3v1015760, Lj5g3v1016950, Lj5g3v1016960, Lj5g3v1174470, Lj5g3v1176720, Lj5g3v1176780, Lj5g3v1262950, Lj5g3v1276100, Lj5g3v1501480, Lj5g3v1535570, Lj5g3v1548880, Lj5g3v1598530, Lj5g3v1598540, Lj5g3v1664170, Lj5g3v1665210, Lj5g3v1666260, Lj5g3v1697360,
Lj5g3v1737110, Lj5g3v1749360, Lj5g3v1853490, Lj5g3v1889400, Lj5g3v1889570, Lj5g3v1949800, Lj5g3v1961220, Lj5g3v1999030, Lj5g3v2046070, Lj5g3v2111930, Lj5g3v2182290, Lj5g3v2287440, Lj5g3v2288500, Lj5g3v2294670, Lj5g3v2298240, Lj6g3v0027700, Lj6g3v0028770, Lj6g3v0040360, Lj6g3v0497260, Lj6g3v0607210, Lj6g3v0609530, Lj6g3v0727850, Lj6g3v0727860, Lj6g3v0777240, Lj6g3v0779990,
Lj6g3v0802270, Lj6g3v0819000, Lj6g3v0819120, Lj6g3v0830390, Lj6g3v0857950, Lj6g3v0919920, Lj6g3v0927460, Lj6g3v1028540, Lj6g3v1065840, Lj6g3v1077860, Lj6g3v1093320, Lj6g3v1104990, Lj6g3v1161820, Lj6g3v1177220, Lj6g3v1216250, Lj6g3v1269730, Lj6g3v1314080, Lj6g3v1319720, Lj6g3v1514880, Lj6g3v1618170, Lj6g3v1643270, Lj6g3v1825310, Lj6g3v1932910, Lj6g3v1933920, Lj6g3v1946380,
Lj6g3v1966770, Lj6g3v1984450, Lj6g3v1984460, Lj6g3v1984470, Lj6g3v1995700, Lj6g3v2116800, Lj6g3v2255710, Lj6g3v2275090, Lj6g3v2275110, Ljmitog3v0000840
